Organism: Paenirhodobacter enshiensis. Proteins placed by automatic annotation (unreviewed entries).

Sub-pathway: dimethylallyl diphosphate from (2E)-4-hydroxy-3-methylbutenyl diphosphate
Step 1 of 1: 4-hydroxy-3-methylbut-2-enyl diphosphate reductase (EC 1.17.7.4). Genes: ispH (CG50_02270, A0A086XVU9)
  dimethylallyl diphosphate + 2 oxidized [2Fe-2S]-[ferredoxin] + H2O = (2E)-4-hydroxy-3-methylbut-2-enyl diphosphate + 2 reduced [2Fe-2S]-[ferredoxin] + 2 H(+) [RHEA:24825]
  isopentenyl diphosphate + 2 oxidized [2Fe-2S]-[ferredoxin] + H2O = (2E)-4-hydroxy-3-methylbut-2-enyl diphosphate + 2 reduced [2Fe-2S]-[ferredoxin] + 2 H(+) [RHEA:24488]

Pathway: dimethylallyl diphosphate biosynthesis (isoprenoid biosynthesis) in Paenirhodobacter enshiensis.
